Complex: Predicted complex KLF13-RBM12B-RBM3-RBM6 and others
Organism: Homo sapiens
Complex Portal accession: CPX-10553

Components:
RBM6 (RNA-binding protein 6, UniProt P78332)
RBM3 (RNA-binding protein 3, UniProt P98179)
ZNF638 (Zinc finger protein 638, UniProt Q14966)
RBM12B (RNA-binding protein 12B, UniProt Q8IXT5)
KLF13 (Krueppel-like factor 13, UniProt Q9Y2Y9)

hu.MAP: huMAP3_04693.1
Evidence: machine learning method evidence used in automatic assertion (ECO:0008004)